Organism: Bacillus licheniformis DSM 13 = ATCC 14580. Proteins placed by automatic annotation (unreviewed entries).

Sub-pathway: pyruvate from D-glyceraldehyde 3-phosphate
Step 5 of 5: pyruvate kinase (EC 2.7.1.40). Genes: pyk (BL00402, Q65G83)
  pyruvate + ATP = phosphoenolpyruvate + ADP + H(+) [RHEA:18157]

Pathway: glycolysis (carbohydrate degradation) in Bacillus licheniformis DSM 13 = ATCC 14580.
